EMBL GEMs Curvibacter delicatus NBRC 14919: Glyoxylate Metabolism
Organism: Curvibacter delicatus NBRC 14919
3 reactions and 5 genes.
The model file names no subsystems; reactions are grouped by the subsystem or pathway that their identifiers have in BiGG, VMH, KEGG or MetaCyc, so a group may be only a fragment of its pathway.

1. Glyoxalate carboligase, EC 4.1.1.47
   2 Glyoxylate + H+ => 2-Hydroxy-3-oxopropanoate + CO2  (cytosol)
   Genes: WP_066702625.1

2. Glycolate dehydrogenase (NAD), EC 1.1.1.79
   Glyoxylate + H+ + NADH => Glycolate + NAD+  (cytosol)
   Genes: WP_066704263.1 or WP_066705827.1 or WP_066709245.1 or WP_066709420.1

3. Glycolate dehydrogenase (NADP), EC 1.1.1.79
   Glyoxylate + H+ + NADPH => Glycolate + NADP+  (cytosol)
   Genes: WP_066704263.1 or WP_066705827.1 or WP_066709245.1